A KEGG organism pathway
Organism: Chlamydia crocodili (Prokaryotes > Bacteria > Chlamydiota > Chlamydia)
Genes are placed on KEGG's reference pathway by orthology. The organism may not use every step.
Only part of this genome's gene assignments is listed here.

[Reaction sequence 1]
Step 1: Pyruvate + Thiamin diphosphate => 2-(alpha-Hydroxyethyl)thiamine diphosphate. Pyruvate + Thiamin diphosphate <=> 2-(alpha-Hydroxyethyl)thiamine diphosphate + CO2 (R00014, EC 1.2.4.1). Catalysed by pyruvate dehydrogenase E1 component subunit alpha: pdhA (H9Q19_04880); pyruvate dehydrogenase E1 component subunit beta: H9Q19_04875.
Step 2: 2-(alpha-Hydroxyethyl)thiamine diphosphate + Enzyme N6-(lipoyl)lysine <=> [Dihydrolipoyllysine-residue acetyltransferase] S-acetyldihydrolipoyllysine + Thiamin diphosphate (R03270, EC 1.2.4.1). Catalysed by pyruvate dehydrogenase E1 component subunit alpha: pdhA; pyruvate dehydrogenase E1 component subunit beta: H9Q19_04875.
Step 3: [Dihydrolipoyllysine-residue acetyltransferase] S-acetyldihydrolipoyllysine <=> Acetyl-CoA + Enzyme N6-(dihydrolipoyl)lysine. Acetyl-CoA + Enzyme N6-(dihydrolipoyl)lysine <=> CoA + [Dihydrolipoyllysine-residue acetyltransferase] S-acetyldihydrolipoyllysine (R02569, EC 2.3.1.12). Catalysed by pyruvate dehydrogenase E2 component (dihydrolipoyllysine-residue acetyltransferase): H9Q19_04870.
  Alternative to steps 1-3: Pyruvate => Acetyl-CoA. Pyruvate + CoA + NAD+ <=> Acetyl-CoA + CO2 + NADH + H+ (R00209, EC 1.2.1.104). Catalysed by pyruvate dehydrogenase E1 component subunit alpha: pdhA; pyruvate dehydrogenase E1 component subunit beta: H9Q19_04875; dihydrolipoyl dehydrogenase: lpdA (H9Q19_01985); pyruvate dehydrogenase E2 component (dihydrolipoyllysine-residue acetyltransferase): H9Q19_04870.
Step 4: Enzyme N6-(dihydrolipoyl)lysine <=> Enzyme N6-(lipoyl)lysine. Enzyme N6-(dihydrolipoyl)lysine + NAD+ <=> Enzyme N6-(lipoyl)lysine + NADH + H+ (R07618, EC 1.8.1.4). Catalysed by dihydrolipoyl dehydrogenase: lpdA.

[Further reactions]
  Oxaloacetate <=> (S)-Malate. (S)-Malate + NAD+ <=> Oxaloacetate + NADH + H+ (R00342, EC 1.1.1.37). Catalysed by malate dehydrogenase: H9Q19_00930.
  Phosphoenolpyruvate => Pyruvate. ATP + Pyruvate <=> ADP + Phosphoenolpyruvate (R00200, EC 2.7.1.40). Catalysed by pyruvate kinase: pyk (H9Q19_00580).
  Acetyl-CoA => Malonyl-CoA. ATP + Acetyl-CoA + HCO3- <=> ADP + Orthophosphate + Malonyl-CoA (R00742, EC 6.4.1.2). Catalysed by acetyl-CoA carboxylase, biotin carboxylase subunit: accC (H9Q19_05275); acetyl-CoA carboxylase carboxyl transferase subunit alpha: H9Q19_04380; acetyl-CoA carboxylase carboxyl transferase subunit beta: H9Q19_04210; acetyl-CoA carboxylase biotin carboxyl carrier protein: accB (H9Q19_05270).
  Phosphoenolpyruvate => Pyruvate. Nucleoside triphosphate + Pyruvate <=> NDP + Phosphoenolpyruvate (R02320, EC 2.7.1.40). Catalysed by pyruvate kinase: pyk.
  Oxaloacetate <=> Phosphoenolpyruvate. GTP + Oxaloacetate <=> GDP + Phosphoenolpyruvate + CO2 (R00431, EC 4.1.1.32). Catalysed by phosphoenolpyruvate carboxykinase (GTP): H9Q19_01895.
  Oxaloacetate <=> Phosphoenolpyruvate. ITP + Oxaloacetate <=> IDP + Phosphoenolpyruvate + CO2 (R00726, EC 4.1.1.32). Catalysed by phosphoenolpyruvate carboxykinase (GTP): H9Q19_01895.
  (S)-Malate <=> Fumarate. (S)-Malate <=> Fumarate + H2O (R01082, EC 4.2.1.2). Catalysed by fumarate hydratase, class II: fumC (H9Q19_01005).

Name of this pathway: Pyruvate metabolism - Chlamydia crocodili
KEGG pathway ccrd00620
Class: Metabolism > Carbohydrate metabolism

[Modules complete in this genome]
  Pyruvate oxidation, pyruvate => acetyl-CoA (M00307)
